Organism: Homo sapiens
Modification: phosphorylation
Evidence: text mining, prediction, high-throughput screens or automatic expansion of pathway diagrams; not curated as such by hand; the effect may be indirect

Proteins and sites reported downstream:
1. ARRB1: Ser412 [REACH; PMID 24345643]

Upstream protein: PTGDR2
Protein name: Prostaglandin D2 receptor 2